Organism: Brachypodius melanocephalos. Proteins placed by automatic annotation (unreviewed entries).

Sub-pathway: AMP from IMP
Step 1 of 2: adenylosuccinate synthase (EC 6.3.4.4). Genes: Adss (BRAATR_R06310, A0A7K7M5X7)
  IMP + L-aspartate + GTP = N(6)-(1,2-dicarboxyethyl)-AMP + GDP + phosphate + 2 H(+) [RHEA:15753]
Step 2 of 2: adenylosuccinate lyase (EC 4.3.2.2). Genes: Adsl (BRAATR_R00597, A0A7K7MIE3)
  (2S)-2-[5-amino-1-(5-phospho-beta-D-ribosyl)imidazole-4-carboxamido]succinate = 5-amino-1-(5-phospho-beta-D-ribosyl)imidazole-4-carboxamide + fumarate [RHEA:23920]
  N(6)-(1,2-dicarboxyethyl)-AMP = fumarate + AMP [RHEA:16853]

Pathway: AMP biosynthesis via de novo pathway (purine metabolism) in Brachypodius melanocephalos.
